EMBL GEMs Lactobacillus paralimentarius DSM 13961 JCM 10707: Galactose metabolism
Organism: Lactobacillus paralimentarius DSM 13961 JCM 10707
4 reactions and 3 genes.
The model file names no subsystems; reactions are grouped by the subsystem or pathway that their identifiers have in BiGG, VMH, KEGG or MetaCyc, so a group may be only a fragment of its pathway.

1. 6-phospho-beta-galactosidase (6PGALSZ)
   H2O + Lactose-6-phosphate -> D-Glucose + D-Galactose 6-phosphate  (cytosol)
   Genes: WP_056967889.1

2. Galactose-6-phosphate isomerase (GAL6PI)
   D-Galactose 6-phosphate <-> D-Tagatose 6-phosphate  (cytosol)

3. Galactose 1 phosphate uridylyltransferase (GALT), EC 2.7.7.64
   Alpha-D-Galactose 1-phosphate + H+ + UTP <-> Diphosphate + UDPgalactose  (cytosol)
   Genes: WP_054643206.1

4. Raffinose galactohydrolase (RAFGH), EC 3.2.1.22
   H2O + Raffinose -> D-Galactose + Sucrose  (cytosol)
   Genes: WP_054643720.1